Organism: Pseudomonas karstica. Proteins placed by automatic annotation (unreviewed entries).

Member: L-rhamnose mutarotase (EC 5.1.3.32). Genes: rhaM (GIR22_01640, A0A7X2UWC3)
  alpha-L-rhamnose = beta-L-rhamnose [RHEA:25584]

Pathway: L-rhamnose metabolism (carbohydrate metabolism) in Pseudomonas karstica.
